Organism: Alkalibacter rhizosphaerae ES005, genome GCF_017352215.1 (Clostridia); 7 of 9 orthologous groups of one pathway present.

- FolE, GTP cyclohydrolase I (COG0302; EC 3.5.4.16): J0B03_RS00050 (WP_207299863.1, 186 aa)
  GTP + H2O = 7,8-dihydroneopterin 3'-triphosphate + formate + H(+)
- NIF3, GTP cyclohydrolase II (COG0327; EC 3.5.4.16): J0B03_RS01990 (WP_207300220.1, 369 aa)
  GTP + H2O = 7,8-dihydroneopterin 3'-triphosphate + formate + H(+)
- FolB, Dihydroneopterin aldolase (COG1539; EC 4.1.2.25): J0B03_RS00060 (WP_207299865.1, 121 aa)
  7,8-dihydroneopterin = 6-hydroxymethyl-7,8-dihydropterin + glycolaldehyde
- FolK, 7,8-dihydro-6-hydroxymethylpterin-pyrophosphokinase (COG0801; EC 2.7.6.3): J0B03_RS00065 (WP_207299866.1, 163 aa)
  6-hydroxymethyl-7,8-dihydropterin + ATP = (7,8-dihydropterin-6-yl)methyl diphosphate + AMP + H(+)
- FolP, Dihydropteroate synthase (COG0294; EC 2.5.1.15): J0B03_RS00055 (WP_246798234.1, 256 aa)
  (7,8-dihydropterin-6-yl)methyl diphosphate + 4-aminobenzoate = 7,8-dihydropteroate + diphosphate
- FolC, Folylpolyglutamate synthase/Dihydrofolate synthase (COG0285; EC 6.3.2.12;EC 6.3.2.17): J0B03_RS11360 (WP_207299713.1, 433 aa)
  7,8-dihydropteroate + L-glutamate + ATP = 7,8-dihydrofolate + ADP + phosphate + H(+); (6S)-5,6,7,8-tetrahydrofolyl-(gamma-L-Glu)(n) + L-glutamate + ATP = (6S)-5,6,7,8-tetrahydrofolyl-(gamma-L-Glu)(n+1) + ADP + phosphate + H(+)
- FolA, Dihydrofolate reductase (COG0262; EC 1.5.1.3): J0B03_RS08220 (WP_207299144.1, 164 aa)
  (6S)-5,6,7,8-tetrahydrofolate + NADP(+) = 7,8-dihydrofolate + NADPH + H(+)
Not found in this genome: FolE2 (COG1469), PhoA (COG1785)

Pathway or system: Folate biosynthesis.
